Glycosylphosphatidylinositol-anchor biosynthesis in Dissoconium aciculare CBS 342.82

Class: Glycolipid biosynthesis. Proteins placed by automatic annotation (unreviewed entries).

Other members. Genes: K489DRAFT_373295 (A0A6J3LUU2), K489DRAFT_295439 (A0A6J3LXB3), K489DRAFT_382238 (A0A6J3LZV2), K489DRAFT_293982 (A0A6J3M0E7), K489DRAFT_268634 (A0A6J3M2P3), K489DRAFT_380053 (A0A6J3M3T7), K489DRAFT_379952 (A0A6J3M3W7), K489DRAFT_377896 (A0A6J3MBF8), K489DRAFT_387343 (A0A6J3MBG2), K489DRAFT_378195 (A0A6J3MDI6), K489DRAFT_347705 (A0A6J3MG90), K489DRAFT_427770 (A0A6J3MHH1), K489DRAFT_310577 (A0A6J3MIC0), K489DRAFT_386179 (A0A6J3MIF3), K489DRAFT_406397 (A0A6J3MIJ8)
